L-lysine degradation via saccharopine pathway in Rhizobium aethiopicum

Class: Amino-acid degradation. Proteins placed by automatic annotation (unreviewed entries).

Sub-pathway: glutaryl-CoA from L-lysine
Step 6 of 6: dihydrolipoyllysine-residue succinyltransferase (EC 2.3.1.61). Genes: GGD53_001441 (A0A7W6Q959)
  N(6)-[(R)-dihydrolipoyl]-L-lysyl-[protein] + succinyl-CoA = N(6)-[(R)-S(8)-succinyldihydrolipoyl]-L-lysyl-[protein] + CoA [RHEA:15213]
